Pathway: Protein export - Candidatus Hamiltonella defensa (Acyrthosiphon pisum)
KEGG pathway hde03060
Organism: Candidatus Hamiltonella defensa (Acyrthosiphon pisum) (Prokaryotes > Bacteria > Enterobacteria > Williamhamiltonella)
The steps and any description are KEGG's general ones. This genome's genes are matched to them by orthology.
Class: Genetic Information Processing > Folding, sorting and degradation

The protein export is the active transport of proteins from the cytoplasm to the exterior of the cell, or to the periplasmic compartment in Gram-negative bacteria. The sec dependent pathway is the general protein export system that transports newly synthesized proteins into or across the cell membrane. The translocation channel is formed from a conserved trimeric membrane protein complex, called the Sec61/SecY complex. The twin-arginine translocation (Tat) pathway is another protein transport system that transports folded proteins in bacteria, archaea, and chloroplasts. Many Tat systems comprise three functionally different membrane proteins, TatA, TatB, and TatC, but TatA and TatE seem to have overlapping functions, with TatA having by far the more important role.

Genes:
* secY (HDEF_1846): preprotein translocase, membrane component, transport across inner membrane (General Secretory Pathway) [K03076]
* secE (HDEF_0717): preprotein translocase, membrane component, transport across inner membrane (General Secretory Pathway) [K03073]
* secG (HDEF_0337): preprotein translocase, membrane component, transport across inner membrane (General Secretory Pathway) [K03075]
* secD (HDEF_0083): preprotein translocase, auxillary membrane component (General Secretory Pathway) [K03072]
* secF (HDEF_0082): preprotein translocase, auxillary membrane component (General Secretory Pathway) [K03074]
* yajC (HDEF_0084): preprotein translocase, auxillary membrane component (General Secretory Pathway) [K03210]
* yidC (HDEF_2009): protein involved in protein translocation and folding, substrates includes ATP synthase, SecYEG, LacY [K03217]
* secA (HDEF_2096): preprotein translocase, ATPase secretion component (General Secretory Pathway) [K03070; EC 7.4.2.8]
* secB (HDEF_0791): molecular chaperone in protein export, enhances activity of SecA (General Secretory Pathway) [K03071]
* ffh (HDEF_2327): 4.5S-RNP protein, GTP-binding export factor, part of signal recognition particle with 4.5 RNA [K03106; EC 3.6.5.4]
* ftsY (HDEF_2308): cell division protein: membrane binding (N-terminal); GTPase domain (C-terminal) [K03110]
* tatA (HDEF_1735): TatABCE protein translocation system subunit [K03116]
* tatC (HDEF_1737): twin-arginine translocase subunit, sec-independent protein export [K03118]
* lepB (HDEF_0531): leader peptidase (signal peptidase I), serine protease [K03100; EC 3.4.21.89]
* HDEF_0743: signal peptidase I, Peptidase_S24 domain protein [K03100; EC 3.4.21.89]
* lspA (HDEF_0832): prolipoprotein signal peptidase (SPase II) [K03101; EC 3.4.23.36]
